Pathway: Glutathione metabolism - Cupriavidus malaysiensis
KEGG pathway cup00480
Organism: Cupriavidus malaysiensis (Prokaryotes > Bacteria > Betaproteobacteria > Cupriavidus)
The steps and any description are KEGG's general ones. This genome's genes are matched to them by orthology.
Only part of this genome's gene assignments is listed here.
Class: Metabolism > Metabolism of other amino acids

[Glutathione biosynthesis, glutamate => glutathione (module M00118, complete in this genome)]
(1) L-Glutamate => gamma-L-Glutamyl-L-cysteine. ATP + L-Glutamate + L-Cysteine <=> ADP + Orthophosphate + gamma-L-Glutamyl-L-cysteine (R00894, EC 6.3.2.2). Catalysed by glutamate---cysteine ligase: BKK80_03355; glutamate---cysteine ligase / carboxylate-amine ligase: BKK80_00575.
(2) gamma-L-Glutamyl-L-cysteine => Glutathione. ATP + gamma-L-Glutamyl-L-cysteine + Glycine <=> ADP + Orthophosphate + Glutathione (R00497, EC 6.3.2.3). Catalysed by glutathione synthase: BKK80_03360.

[Further reactions]
  5-Oxoproline => L-Glutamate. ATP + 5-Oxoproline + 2 H2O <=> ADP + Orthophosphate + L-Glutamate (R00251, EC 3.5.2.9). Catalysed by 5-oxoprolinase (ATP-hydrolysing) subunit A: BKK80_02345; 5-oxoprolinase (ATP-hydrolysing) subunit B: BKK80_02335; 5-oxoprolinase (ATP-hydrolysing) subunit C: BKK80_02340.
  NADPH + Glutathione disulfide => NADP+ + Glutathione. 2 Glutathione + NADP+ <=> Glutathione disulfide + NADPH + H+ (R00115, EC 1.8.1.7). Catalysed by glutathione reductase (NADPH): BKK80_01060.
  Glutathione => Glutathione disulfide. Hydrogen peroxide + 2 Glutathione <=> Glutathione disulfide + 2 H2O (R00274, EC 1.11.1.9). Catalysed by glutathione peroxidase: BKK80_02075, BKK80_17905.
  Glutathione => Cys-Gly + L-Glutamate. Glutathione + H2O <=> Cys-Gly + L-Glutamate (R00494, EC 3.4.19.13). Catalysed by gamma-glutamyltranspeptidase / glutathione hydrolase: BKK80_07555, BKK80_16470, BKK80_24290, BKK80_25020.
  Cys-Gly => Glycine + L-Cysteine. Cys-Gly + H2O <=> L-Cysteine + Glycine (R00899, EC 3.4.11.1, 3.4.11.2). Catalysed by leucyl aminopeptidase: BKK80_17385, BKK80_22640; aminopeptidase N: BKK80_06975.
  Glutathione + L-Amino acid => (5-L-Glutamyl)-L-amino acid + Cys-Gly. Glutathione + L-Amino acid <=> Cys-Gly + (5-L-Glutamyl)-L-amino acid (R01262, EC 2.3.2.2). Catalysed by gamma-glutamyltranspeptidase / glutathione hydrolase: BKK80_07555, BKK80_16470, BKK80_24290, BKK80_25020.
  RX + Glutathione => R-S-Glutathione. RX + Glutathione <=> Halide + R-S-Glutathione (R03522, EC 2.5.1.18). Catalysed by glutathione S-transferase: BKK80_02085, BKK80_02985, BKK80_07590, BKK80_10335, BKK80_16010, BKK80_16800, BKK80_18020, BKK80_18365, BKK80_23465, BKK80_24355, BKK80_32480.
  R-S-Glutathione => R-S-Cysteinylglycine + L-Glutamate. R-S-Glutathione + H2O <=> R-S-Cysteinylglycine + L-Glutamate (R03916, EC 2.3.2.2). Catalysed by gamma-glutamyltranspeptidase / glutathione hydrolase: BKK80_07555, BKK80_16470, BKK80_24290, BKK80_25020.
  R-S-Cysteinylglycine => S-Substituted L-cysteine + Glycine. R-S-Cysteinylglycine + H2O <=> S-Substituted L-cysteine + Glycine (R04951, EC 3.4.11.1, 3.4.11.2). Catalysed by leucyl aminopeptidase: BKK80_17385, BKK80_22640; aminopeptidase N: BKK80_06975.
  Glutathione <=> Cys-Gly + 5-Oxoproline (R11861, EC 4.3.2.7). Catalysed by glutathione-specific gamma-glutamylcyclotransferase: BKK80_16525.
  Glutathione => Glutathione disulfide. 2 Glutathione + ROOH <=> Glutathione disulfide + H2O + ROH (R12578, EC 1.11.1.27). Catalysed by glutathione-dependent peroxiredoxin: BKK80_29175; glutaredoxin/glutathione-dependent peroxiredoxin: BKK80_18555.
  NADP+ => NADPH. Isocitrate + NADP+ <=> 2-Oxoglutarate + CO2 + NADPH + H+ (R00267, EC 1.1.1.42). Catalysed by isocitrate dehydrogenase: BKK80_17700, BKK80_24610.
  NADP+ => NADPH. beta-D-Glucose 6-phosphate + NADP+ <=> D-Glucono-1,5-lactone 6-phosphate + NADPH + H+ (R02736, EC 1.1.1.363, 1.1.1.49). Catalysed by glucose-6-phosphate 1-dehydrogenase: BKK80_20000, BKK80_31095.
  Putrescine => Spermidine. S-Adenosylmethioninamine + Putrescine <=> 5'-Methylthioadenosine + Spermidine (R01920, EC 2.5.1.16). Catalysed by spermidine synthase: BKK80_09725, BKK80_22710, BKK80_23035.
  Cadaverine => Aminopropylcadaverine. S-Adenosylmethioninamine + Cadaverine <=> 5'-Methylthioadenosine + Aminopropylcadaverine (R08359, EC 2.5.1.16). Catalysed by spermidine synthase: BKK80_09725, BKK80_22710, BKK80_23035.

[Modules complete in this genome]
  Glutathione biosynthesis, glutamate => glutathione (M00118)
